Lanosterol biosynthesis in Catenaria anguillulae PL171

Class: Terpene metabolism. Proteins placed by automatic annotation (unreviewed entries).

Sub-pathway: lanosterol from farnesyl diphosphate
Step 1 of 3: squalene synthase (EC 2.5.1.21). Genes: BCR44DRAFT_121945 (A0A1Y2HX58)
  2 (2E,6E)-farnesyl diphosphate + NADH + H(+) = squalene + 2 diphosphate + NAD(+) [RHEA:32299]
  2 (2E,6E)-farnesyl diphosphate + NADPH + H(+) = squalene + 2 diphosphate + NADP(+) [RHEA:32295]
Step 2 of 3: squalene monooxygenase (EC 1.14.14.17). Genes: BCR44DRAFT_1424009 (A0A1Y2I214)
  squalene + reduced [NADPH--hemoprotein reductase] + O2 = (S)-2,3-epoxysqualene + oxidized [NADPH--hemoprotein reductase] + H2O + H(+) [RHEA:25282]
